A KEGG organism pathway
Organism: Phycisphaera mikurensis (Prokaryotes > Bacteria > Planctomycetota > Phycisphaera)
Derived from the reference map by orthology, which does not show that the pathway is active here.

Reactions
L-Leucine <=> 4-Methyl-2-oxopentanoate. L-Leucine + 2-Oxoglutarate <=> 4-Methyl-2-oxopentanoate + L-Glutamate (R01090, EC 2.6.1.42). Catalysed by branched-chain amino acid aminotransferase: ilvE (PSMK_21370), PSMK_19370.
4-Methyl-2-oxopentanoate + Thiamin diphosphate => 3-Methyl-1-hydroxybutyl-ThPP. 4-Methyl-2-oxopentanoate + Thiamin diphosphate <=> 3-Methyl-1-hydroxybutyl-ThPP + CO2 (R07601, EC 1.2.4.4). Catalysed by 2-oxoisovalerate dehydrogenase E1 component: PSMK_10410.
3-Methyl-1-hydroxybutyl-ThPP + Enzyme N6-(lipoyl)lysine <=> [Dihydrolipoyllysine-residue (2-methylpropanoyl)transferase] S-(3-methylbutanoyl)dihydrolipoyllysine + Thiamin diphosphate (R07602, EC 1.2.4.4). Catalysed by 2-oxoisovalerate dehydrogenase E1 component: PSMK_10410.
Enzyme N6-(dihydrolipoyl)lysine => Enzyme N6-(lipoyl)lysine. Enzyme N6-(dihydrolipoyl)lysine + NAD+ <=> Enzyme N6-(lipoyl)lysine + NADH + H+ (R07618, EC 1.8.1.4). Catalysed by dihydrolipoyl dehydrogenase: lpd (PSMK_03020), lpd (PSMK_08090).
3-Methyl-2-oxobutanoic acid + Thiamin diphosphate => 2-Methyl-1-hydroxypropyl-ThPP. 3-Methyl-2-oxobutanoic acid + Thiamin diphosphate <=> 2-Methyl-1-hydroxypropyl-ThPP + CO2 (R07599, EC 1.2.4.4). Catalysed by 2-oxoisovalerate dehydrogenase E1 component: PSMK_10410.
2-Methyl-1-hydroxypropyl-ThPP + Enzyme N6-(lipoyl)lysine <=> [Dihydrolipoyllysine-residue (2-methylpropanoyl)transferase] S-(2-methylpropanoyl)dihydrolipoyllysine + Thiamin diphosphate (R07600, EC 1.2.4.4). Catalysed by 2-oxoisovalerate dehydrogenase E1 component: PSMK_10410.
(S)-3-Methyl-2-oxopentanoic acid + Thiamin diphosphate => 2-Methyl-1-hydroxybutyl-ThPP. (S)-3-Methyl-2-oxopentanoic acid + Thiamin diphosphate <=> 2-Methyl-1-hydroxybutyl-ThPP + CO2 (R07603, EC 1.2.4.4). Catalysed by 2-oxoisovalerate dehydrogenase E1 component: PSMK_10410.
Enzyme N6-(lipoyl)lysine + 2-Methyl-1-hydroxybutyl-ThPP => [Dihydrolipoyllysine-residue (2-methylpropanoyl)transferase] S-(2-methylbutanoyl)dihydrolipoyllysine + Thiamin diphosphate. 2-Methyl-1-hydroxybutyl-ThPP + Enzyme N6-(lipoyl)lysine <=> [Dihydrolipoyllysine-residue (2-methylpropanoyl)transferase] S-(2-methylbutanoyl)dihydrolipoyllysine + Thiamin diphosphate (R07604, EC 1.2.4.4). Catalysed by 2-oxoisovalerate dehydrogenase E1 component: PSMK_10410.
L-Valine <=> 3-Methyl-2-oxobutanoic acid. L-Valine + 2-Oxoglutarate <=> 3-Methyl-2-oxobutanoic acid + L-Glutamate (R01214, EC 2.6.1.42). Catalysed by branched-chain amino acid aminotransferase: ilvE, PSMK_19370.
L-Isoleucine <=> (S)-3-Methyl-2-oxopentanoic acid. L-Isoleucine + 2-Oxoglutarate <=> (S)-3-Methyl-2-oxopentanoic acid + L-Glutamate (R02199, EC 2.6.1.42). Catalysed by branched-chain amino acid aminotransferase: ilvE, PSMK_19370.

Name of this pathway: Valine, leucine and isoleucine degradation - Phycisphaera mikurensis
KEGG pathway phm00280
Class: Metabolism > Amino acid metabolism
